Path2Models BMID000000141329: Pyruvate metabolism
Organism: Nectria haematococca (strain 77-13-4 / ATCC MYA-4622 / FGSC 9596 / MPVI)
38 reactions and 45 genes.
The model assigns no subsystems; reactions are grouped by the KEGG pathway of their KEGG reaction, so a group may be only a fragment of its pathway. Arrows are two-way because the pipeline did not curate directions.

1. Succinate:ubiquinone oxidoreductase (MNXR35686_i), EC 1.3.5.1
   succinate(2-) + Ubiquinone <-> Ubiquinol + fumarate(2-)  (intracellular)
   Genes: NECHADRAFT_102395 or NECHADRAFT_68374 or NECHADRAFT_70858 or NECHADRAFT_95465

2. (S)-malate hydro-lyase (fumarate-forming) (MNXR2338_i), EC 4.2.1.2
   H2O + fumarate(2-) <-> (S)-malate  (intracellular)
   Genes: NECHADRAFT_59229

3. (S)-malate:NAD+ oxidoreductase (MNXR3464_i), EC 1.1.1.299, 1.1.1.37, 1.1.1.38
   H(+) + NADH(2-) + oxaloacetate <-> NAD(+) + (S)-malate  (intracellular)
   Genes: NECHADRAFT_62182 or NECHADRAFT_70151

4. (S)-malate:NAD+ oxidoreductase (decarboxylating) (MNXR3470_i), EC 1.1.1.38, 1.1.1.39, 1.1.1.40, 4.1.1.3
   NAD(+) + (S)-malate <-> NADH(2-) + CO(2) + pyruvate  (intracellular)
   Genes: NECHADRAFT_90425 or NECHADRAFT_63523

5. pyruvate:thiamin diphosphate acetaldehydetransferase (decarboxylating) (MNXR59103_i), EC 1.2.4.1, 2.2.1.6, 4.1.1.1
   H(+) + H(+) + pyruvate + Thiamine diphosphate <-> CO(2) + 2-Hydroxyethyl-ThPP  (intracellular)
   Genes: NECHADRAFT_99885 or NECHADRAFT_59526 or NECHADRAFT_62892 or NECHADRAFT_59861 or NECHADRAFT_61644 or NECHADRAFT_70106 or NECHADRAFT_92405

6. R03270 (MNXR59470_i), EC 1.2.4.1
   H(+) + [Dihydrolipoyllysine-residue acetyltransferase] S-acetyldihydrolipoyllysine + Thiamine diphosphate <-> 2-Hydroxyethyl-ThPP + Enzyme N6-(lipoyl)lysine  (intracellular)
   Genes: NECHADRAFT_59526 or NECHADRAFT_62892 or NECHADRAFT_70106 or NECHADRAFT_92405 or NECHADRAFT_99885

7. enzyme N6-(dihydrolipoyl)lysine:NAD+ oxidoreductase (MNXR60456_i), EC 1.8.1.4
   H(+) + NADH(2-) + Enzyme N6-(lipoyl)lysine <-> dihydrolipoylprotein + NAD(+)  (intracellular)
   Genes: NECHADRAFT_92405 or NECHADRAFT_68939 or NECHADRAFT_71273 or NECHADRAFT_31439 or NECHADRAFT_46345 or NECHADRAFT_58614 or NECHADRAFT_67343 or NECHADRAFT_59526 or NECHADRAFT_62892 or NECHADRAFT_70106 or NECHADRAFT_99885

8. acetyl-CoA:enzyme N6-(dihydrolipoyl)lysine S-acetyltransferase (MNXR15075_i), EC 2.3.1.12
   dihydrolipoylprotein + acetyl-CoA(4-) <-> CoA + [Dihydrolipoyllysine-residue acetyltransferase] S-acetyldihydrolipoyllysine  (intracellular)
   Genes: NECHADRAFT_70106 or NECHADRAFT_59526 or NECHADRAFT_62892 or NECHADRAFT_92405 or NECHADRAFT_99885

9. Acetaldehyde:NAD+ oxidoreductase (MNXR657_i), EC 1.17.1.4, 1.2.1.18, 1.2.1.19, 1.2.1.21, 1.2.1.22, 1.2.1.24, 1.2.1.28, 1.2.1.3, 1.2.1.31, 1.2.1.32, 1.2.1.36, 1.2.1.39, 1.2.1.41, 1.2.1.46, 1.2.1.47, 1.2.1.48, 1.2.1.5, 1.2.1.69, 1.2.1.8, 1.5.1.12
   H2O + acetaldehyde + NAD(+) <-> 2 H(+) + NADH(2-) + acetate  (intracellular)
   Genes: NECHADRAFT_65782

10. ATP:acetate phosphotransferase (MNXR390_i), EC 2.7.2.1, 2.7.2.15
   acetyl phosphate(2-) + ADP <-> acetate + ATP  (intracellular)
   Genes: NECHADRAFT_98664

11. ATP:acetate adenylyltransferase (MNXR56306_i), EC 6.2.1.1
   H(+) + acetate + ATP <-> diphosphate(3-) + acetyl AMP  (intracellular)
   Genes: NECHADRAFT_74011 or NECHADRAFT_90219

12. acetyl adenylate:CoA acetyltransferase (MNXR56276_i), EC 6.2.1.1
   H(+) + AMP + acetyl-CoA(4-) <-> CoA + acetyl AMP  (intracellular)
   Genes: NECHADRAFT_74011 or NECHADRAFT_90219

13. diphosphate:acetate phosphotransferase (MNXR8294_i), EC 2.7.2.12
   acetyl phosphate(2-) + phosphate <-> diphosphate(3-) + acetate  (intracellular)
   Genes: NECHADRAFT_98664

14. Acetaldehyde:NADP+ oxidoreductase (MNXR658_i), EC 1.2.1.3, 1.2.1.4, 1.2.1.5
   H2O + NADP(+) + acetaldehyde <-> 2 H(+) + acetate + NADPH  (intracellular)
   Genes: NECHADRAFT_65782

15. Acetate:CoA ligase (ADP-forming) (MNXR9724_i), EC 6.2.1.13
   CoA + acetate + ATP <-> acetyl-CoA(4-) + ADP + phosphate  (intracellular)
   Genes: NECHADRAFT_74011 or NECHADRAFT_90219

16. Acetyl-CoA:acetyl-CoA C-acetyltransferase (MNXR341_i), EC 2.3.1.16, 2.3.1.9
   CoA + acetoacetyl-CoA(4-) <-> 2 acetyl-CoA(4-)  (intracellular)
   Genes: NECHADRAFT_75529 or NECHADRAFT_90963

17. acetyl-CoA:3-methyl-2-oxobutanoate C-acetyltransferase (thioester-hydrolysing, carboxymethyl-forming) (MNXR3135_i), EC 2.3.3.13, 4.1.3.12
   H2O + acetyl-CoA(4-) + 3-methyl-2-oxobutanoate <-> H(+) + CoA + (2S)-2-isopropylmalate(2-)  (intracellular)
   Genes: NECHADRAFT_63826

18. acetyl-CoA:2-oxoglutarate C-acetyltransferase (thioester-hydrolysing, carboxymethyl forming) (MNXR2925_i), EC 2.3.3.14, 4.1.3.21
   H2O + 2-oxoglutarate + acetyl-CoA(4-) <-> H(+) + (2R)-homocitrate + CoA  (intracellular)
   Genes: NECHADRAFT_90471

19. acetyl-CoA:glyoxylate C-acetyltransferase (thioester-hydrolysing, carboxymethyl-forming) (MNXR3388_i), EC 2.3.3.9, 4.1.3.2
   H2O + acetyl-CoA(4-) + glyoxylate <-> H(+) + CoA + (S)-malate  (intracellular)
   Genes: NECHADRAFT_67443

20. (S)-Malate:NADP+ oxidoreductase(oxaloacetate-decarboxylating) (MNXR3471_i), EC 1.1.1.38, 1.1.1.39, 1.1.1.40, 4.1.1.3
   CO(2) + pyruvate + NADPH <-> NADP(+) + (S)-malate  (intracellular)
   Genes: NECHADRAFT_63523

21. (S)-Lactate:oxaloacetate oxidoreductase (MNXR6946_i), EC 1.1.99.7
   pyruvate + (S)-malate <-> (S)-lactate + oxaloacetate  (intracellular)
   Genes: NECHADRAFT_44492 or NECHADRAFT_50269 or NECHADRAFT_52098 or NECHADRAFT_56146

22. (S)-Lactate:ferricytochrome-c 2-oxidoreductase (MNXR3190_i), EC 1.1.2.3
   2 H(+) + pyruvate + 2 ferrocytochrome c <-> (S)-lactate + 2 ferricytochrome c  (intracellular)
   Genes: NECHADRAFT_44492 or NECHADRAFT_50269 or NECHADRAFT_52098 or NECHADRAFT_56146

23. (S)-Lactate:NAD+ oxidoreductase (MNXR3215_i), EC 1.1.1.27
   H(+) + NADH(2-) + pyruvate <-> (S)-lactate + NAD(+)  (intracellular)
   Genes: NECHADRAFT_44492 or NECHADRAFT_50269 or NECHADRAFT_52098 or NECHADRAFT_56146

24. (R)-Lactate:NAD+ oxidoreductase (MNXR3212_i), EC 1.1.1.28
   H(+) + NADH(2-) + pyruvate <-> (R)-lactate + NAD(+)  (intracellular)
   Genes: NECHADRAFT_33929

25. (R)-S-Lactoylglutathione hydrolase (MNXR2772_i), EC 3.1.2.6
   H(+) + (R)-lactate + glutathione <-> (R)-S-lactoylglutathionate(1-) + H2O  (intracellular)
   Genes: NECHADRAFT_84686

26. (R)-S-Lactoylglutathione methylglyoxal-lyase (isomerizing) (MNXR3231_i), EC 4.4.1.5
   methylglyoxal + glutathione <-> (R)-S-lactoylglutathionate(1-)  (intracellular)
   Genes: NECHADRAFT_33971 or NECHADRAFT_56145 or NECHADRAFT_88105

27. ATP:oxaloacetate carboxy-lyase (transphosphorylating;phosphoenolpyruvate-forming) (MNXR4383_i), EC 4.1.1.49
   CO(2) + ADP + phosphoenolpyruvate <-> ATP + oxaloacetate  (intracellular)
   Genes: NECHADRAFT_67133

28. Pyruvate:carbon-dioxide ligase (ADP-forming) (MNXR4112_i), EC 6.4.1.1
   pyruvate + ATP + bicarbonate <-> H(+) + oxaloacetate + ADP + phosphate  (intracellular)
   Genes: NECHADRAFT_100039

29. phosphate:oxaloacetate carboxy-lyase (adding phosphate;phosphoenolpyruvate-forming) (MNXR4381_i), EC 4.1.1.31
   H(+) + oxaloacetate + phosphate <-> CO(2) + H2O + phosphoenolpyruvate  (intracellular)
   Genes: NECHADRAFT_67133

30. pyruvate:ferredoxin 2-oxidoreductase (CoA-acetylating) (MNXR56605_i), EC 1.2.7.-, 1.2.7.1
   H(+) + CO(2) + reduced ferredoxin + acetyl-CoA(4-) <-> CoA + oxidized ferredoxin + pyruvate  (intracellular)
   Genes: NECHADRAFT_59526 or NECHADRAFT_62892 or NECHADRAFT_70106 or NECHADRAFT_92405

31. ATP:pyruvate 2-O-phosphotransferase (MNXR4545_i), EC 2.7.1.40
   pyruvate + ATP <-> H(+) + ADP + phosphoenolpyruvate  (intracellular)
   Genes: NECHADRAFT_71566 or NECHADRAFT_72021

32. NTP:pyruvate O2-phosphotransferase (MNXR15015_i), EC 2.7.1.40
   pyruvate + ribonucleoside triphosphate <-> ribonucleoside diphosphate + phosphoenolpyruvate  (intracellular)
   Genes: NECHADRAFT_71566

33. GTP:oxaloacetate carboxy-lyase (adding GTP;phosphoenolpyruvate-forming) (MNXR55831_i), EC 4.1.1.32
   H(+) + oxaloacetate + GTP <-> CO(2) + GDP(2-) + phosphoenolpyruvate  (intracellular)
   Genes: NECHADRAFT_67133

34. ITP:oxaloacetate carboxy-lyase (adding ITP; phosphoenolpyruvate-forming) (MNXR57656_i), EC 4.1.1.32, 4.1.1.49
   H(+) + CO(2) + phosphoenolpyruvate + IDP <-> ITP(3-) + oxaloacetate  (intracellular)
   Genes: NECHADRAFT_67133

35. oxaloacetate carboxy-lyase (pyruvate-forming) (MNXR3932_i), EC 1.1.1.38, 1.1.1.40, 4.1.1.-, 4.1.1.3
   H(+) + oxaloacetate <-> CO(2) + pyruvate  (intracellular)
   Genes: NECHADRAFT_100039

36. Acetyl-CoA:formate C-acetyltransferase (MNXR4175_i), EC 1.97.1.4, 2.3.1.54
   CoA + pyruvate <-> acetyl-CoA(4-) + formate  (intracellular)
   Genes: NECHADRAFT_59526 or NECHADRAFT_62892 or NECHADRAFT_70106 or NECHADRAFT_92405

37. Acetyl-CoA:carbon-dioxide ligase (ADP-forming) (MNXR358_i), EC 6.4.1.2
   H(+) + malonyl-CoA(5-) + ADP + phosphate <-> acetyl-CoA(4-) + ATP + bicarbonate  (intracellular)
   Genes: NECHADRAFT_60541

38. ATP:pyruvate,water phosphotransferase (MNXR4414_i), EC 2.7.9.2
   H2O + pyruvate + ATP <-> 2 H(+) + AMP + phosphoenolpyruvate + phosphate  (intracellular)
   Genes: NECHADRAFT_71566